One subsystem of EMBL GEMs Caloramator australicus RC3, a genome-scale metabolic model of Caloramator australicus RC3: 4 reactions and 4 genes.
The model file names no subsystems; reactions are grouped by the subsystem or pathway that their identifiers have in BiGG, VMH, KEGG or MetaCyc, so a group may be only a fragment of its pathway.

1. Adenylate kinase (Inorganic triphosphate), EC 2.7.4.3
   AMP + Inorganic triphosphate <=> ADP + Diphosphate  (cytosol)
   Genes: WP_008908560.1

2. CMP deaminase, EC 3.5.4.12
   CMP + H+ + H2O => Ammonium + UMP  (cytosol)
   Genes: WP_008907730.1

3. CTP synthase  NH3, EC 6.3.4.2
   ATP + Ammonium + UTP => ADP + CTP + 2 H+ + Phosphate  (cytosol)
   Genes: WP_008908239.1

4. 5-Methylcytosine aminohydrolase, EC 3.5.4.1
   H+ + H2O + 5-Methylcytosine <=> Ammonium + Thymine  (cytosol)
   Genes: WP_008909404.1

Subsystem: Nucleotide Metabolism